EMBL GEMs Thermoanaerobacterium xylanolyticum LX 11: Murein Recycling
Organism: Thermoanaerobacterium xylanolyticum LX 11
9 reactions and 8 genes.
The model file names no subsystems; reactions are grouped by the subsystem or pathway that their identifiers have in BiGG, VMH, KEGG or MetaCyc, so a group may be only a fragment of its pathway.

- D-Alanyl-D-alanine + H2O => 2 D-Alanine in the periplasm. D alanine D alanine dipeptidase (EC 3.4.13.22), no gene assigned.
- H2O + Two disacharide linked murein units, tetrapeptide corsslinked tetrapeptide (A2pm->D-ala) (middle of chain) => Two linked disacharide tetrapeptide murein units (uncrosslinked, middle of chain) in the periplasm. Murein D,D-endopeptidase (murein4px4p) (periplasm), no gene assigned.
- Two linked disacharide tetrapeptide murein units (uncrosslinked, middle of chain) => 2 N-Acetyl-D-glucosamine(anhydrous)N-Acetylmuramyl-tetrapeptide in the periplasm. Murein lytic transglycosylase (murein4p4p) (periplasm), encoded by WP_013788358.1 or WP_013788364.1.
- N-Acetyl-D-glucosamine(anhydrous)N-Acetylmuramyl-tetrapeptide + H2O => L-alanine-D-glutamate-meso-2,6-diaminoheptanedioate-D-alanine + N-Acetyl-D-glucosamine(anhydrous)N-Acetylmuramic acid in the periplasm. N-Acetyl-D-glucosamine(anhydrous)N-Acetylmuramyl-tetrapeptide amidase (periplasm), encoded by WP_013787384.1 or WP_013787536.1.
- H2O + Two disacharide linked murein units, tripeptide crosslinked tripeptide (A2pm->A2pm) (middle of chain) => Two linked disacharide tripeptide murein units (uncrosslinked, middle of chain) in the periplasm. Murein L,D-endopeptidase (murein3px3p) (periplasm), encoded by WP_013787320.1 or WP_013788052.1 or WP_013788406.1 or WP_013789066.1.
- Two linked disacharide tripeptide murein units (uncrosslinked, middle of chain) => 2 N-Acetyl-D-glucosamine(anhydrous)N-Acetylmuramyl-tripeptide in the periplasm. Murein lytic transglycosylase (murein3p3p) (periplasm), encoded by WP_013788358.1 or WP_013788364.1.
- N-Acetyl-D-glucosamine(anhydrous)N-Acetylmuramyl-tripeptide + H2O => L-alanine-D-glutamate-meso-2,6-diaminoheptanedioate + N-Acetyl-D-glucosamine(anhydrous)N-Acetylmuramic acid in the periplasm. N-Acetyl-D-glucosamine(anhydrous)N-Acetylmuramyl-tripeptide amidase (periplasm), encoded by WP_013787384.1 or WP_013787536.1.
- H2O + Two disacharide linked murein units, pentapeptide corsslinked tripeptide (A2pm->A2pm) (middle of chain) => Two linked disacharide pentapeptide and tripeptide murein units (uncrosslinked, middle of chain) in the periplasm. Murein L,D-endopeptidase (murein5px3p) (periplasm), encoded by WP_013787320.1 or WP_013788052.1 or WP_013788406.1 or WP_013789066.1.
- Two linked disacharide tetrapeptide and tripeptide murein units (uncrosslinked, middle of chain) => N-Acetyl-D-glucosamine(anhydrous)N-Acetylmuramyl-tripeptide + N-Acetyl-D-glucosamine(anhydrous)N-Acetylmuramyl-tetrapeptide in the periplasm. Murein lytic transglycosylase (murein4p3p) (periplasm), encoded by WP_013788358.1 or WP_013788364.1.